Pathway: Nitrogen metabolism - Fusobacterium hwasookii
KEGG pathway fhw00910
Organism: Fusobacterium hwasookii (Prokaryotes > Bacteria > Fusobacteriota > Fusobacterium)
The steps and any description are KEGG's general ones. This genome's genes are matched to them by orthology.
Class: Metabolism > Energy metabolism

Reactions
  Nitrogen => Ammonia. 16 ATP + Nitrogen + 8 Reduced ferredoxin + 8 H+ + 16 H2O <=> 16 Orthophosphate + 16 ADP + 8 Oxidized ferredoxin + 2 Ammonia + Hydrogen (R05185, EC 1.18.6.1). Catalysed by nitrogenase iron protein NifH: RN87_10125.
  Ammonia => L-Glutamine. ATP + L-Glutamate + Ammonia <=> ADP + Orthophosphate + L-Glutamine (R00253, EC 6.3.1.2). Catalysed by glutamine synthetase: RN87_09715.
  L-Glutamate <=> Ammonia. L-Glutamate + NAD+ + H2O <=> 2-Oxoglutarate + Ammonia + NADH + H+ (R00243, EC 1.4.1.2). Catalysed by glutamate dehydrogenase: RN87_05460.
  Hydroxylamine => Ammonia. Ammonia + NAD+ + H2O <=> Hydroxylamine + NADH + H+ (R00143, EC 1.7.99.1). Catalysed by hydroxylamine reductase: RN87_06320.
  2-Nitropropane => Nitrite. Ethylnitronate + Oxygen + Reduced FMN <=> Acetaldehyde + Nitrite + FMN + H2O (R00025, EC 1.13.12.16). Catalysed by nitronate monooxygenase: RN87_06115.
